Pathway: Biosynthesis of various antibiotics - Mesorhizobium erdmanii
KEGG pathway merd00998
Organism: Mesorhizobium erdmanii (Prokaryotes > Bacteria > Alphaproteobacteria > Mesorhizobium)
Projected from a reference pathway through KEGG orthologs, so not all of it need apply to this organism.
Class: Metabolism > Biosynthesis of other secondary metabolites

[Reactions]
  Anthraniloyl-CoA => 2-Methylquinolin-4-ol. Anthraniloyl-CoA + 2 Malonyl-CoA <=> 2-Methylquinolin-4-ol + 3 CO2 + 3 CoA (R12049, EC 2.3.1.-). Catalysed by acyl carrier protein: EB233_23730.
  Phosphoenolpyruvate <=> 3-Phosphonopyruvate (R00661, EC 5.4.2.9). Catalysed by phosphoenolpyruvate phosphomutase: aepX (EB233_30950).
